# Histidine metabolism - Glycocaulis alkaliphilus
KEGG pathway gak00340
Organism: Glycocaulis alkaliphilus (Prokaryotes > Bacteria > Alphaproteobacteria > Glycocaulis)
Genes are placed on KEGG's reference pathway by orthology. The organism may not use every step.
Only part of this genome's gene assignments is listed here.
Class: Metabolism > Amino acid metabolism

Histidine biosynthesis, PRPP => histidine (module M00026, complete in this genome):
1) 5-Phospho-alpha-D-ribose 1-diphosphate <=> 1-(5-Phospho-D-ribosyl)-ATP. 1-(5-Phospho-D-ribosyl)-ATP + Diphosphate <=> ATP + 5-Phospho-alpha-D-ribose 1-diphosphate (R01071, EC 2.4.2.17). Catalysed by ATP phosphoribosyltransferase: X907_1321.
2) 1-(5-Phospho-D-ribosyl)-ATP => Phosphoribosyl-AMP. 1-(5-Phospho-D-ribosyl)-ATP + H2O <=> Phosphoribosyl-AMP + Diphosphate (R04035, EC 3.6.1.31). Catalysed by phosphoribosyl-AMP cyclohydrolase / phosphoribosyl-ATP pyrophosphohydrolase: X907_1327.
3) Phosphoribosyl-AMP => 5-(5-Phospho-D-ribosylaminoformimino)-1-(5-phosphoribosyl)-imidazole-4-carboxamide. Phosphoribosyl-AMP + H2O <=> 5-(5-Phospho-D-ribosylaminoformimino)-1-(5-phosphoribosyl)-imidazole-4-carboxamide (R04037, EC 3.5.4.19). Catalysed by phosphoribosyl-AMP cyclohydrolase / phosphoribosyl-ATP pyrophosphohydrolase: X907_1327.
4) 5-(5-Phospho-D-ribosylaminoformimino)-1-(5-phosphoribosyl)-imidazole-4-carboxamide <=> N-(5'-Phospho-D-1'-ribulosylformimino)-5-amino-1-(5''-phospho-D-ribosyl)-4-imidazolecarboxamide (R04640, EC 5.3.1.16). Catalysed by phosphoribosylformimino-5-aminoimidazole carboxamide ribotide isomerase: X907_1325.
5) N-(5'-Phospho-D-1'-ribulosylformimino)-5-amino-1-(5''-phospho-D-ribosyl)-4-imidazolecarboxamide => D-erythro-1-(Imidazol-4-yl)glycerol 3-phosphate. N-(5'-Phospho-D-1'-ribulosylformimino)-5-amino-1-(5''-phospho-D-ribosyl)-4-imidazolecarboxamide + L-Glutamine <=> D-erythro-1-(Imidazol-4-yl)glycerol 3-phosphate + 1-(5'-Phosphoribosyl)-5-amino-4-imidazolecarboxamide + L-Glutamate (R04558, EC 4.3.2.10). Catalysed by imidazole glycerol-phosphate synthase subunit HisF: X907_1326; imidazole glycerol-phosphate synthase subunit HisH: X907_1324.
6) D-erythro-1-(Imidazol-4-yl)glycerol 3-phosphate => 3-(Imidazol-4-yl)-2-oxopropyl phosphate. D-erythro-1-(Imidazol-4-yl)glycerol 3-phosphate <=> 3-(Imidazol-4-yl)-2-oxopropyl phosphate + H2O (R03457, EC 4.2.1.19). Catalysed by imidazoleglycerol-phosphate dehydratase / histidinol-phosphatase: X907_1323.
7) 3-(Imidazol-4-yl)-2-oxopropyl phosphate <=> L-Histidinol phosphate. L-Histidinol phosphate + 2-Oxoglutarate <=> 3-(Imidazol-4-yl)-2-oxopropyl phosphate + L-Glutamate (R03243, EC 2.6.1.9). Catalysed by histidinol-phosphate aminotransferase: X907_0378.
8) L-Histidinol phosphate => L-Histidinol. L-Histidinol phosphate + H2O <=> L-Histidinol + Orthophosphate (R03013, EC 3.1.3.15). Catalysed by imidazoleglycerol-phosphate dehydratase / histidinol-phosphatase: X907_1323.
9) L-Histidinol => L-Histidinal. L-Histidinol + NAD+ <=> L-Histidinal + NADH + H+ (R03012, EC 1.1.1.23). Catalysed by histidinol dehydrogenase: X907_1322.
10) L-Histidinal => L-Histidine. L-Histidinal + H2O + NAD+ <=> L-Histidine + NADH + H+ (R01163, EC 1.1.1.23). Catalysed by histidinol dehydrogenase: X907_1322.

Histidine degradation, histidine => N-formiminoglutamate => glutamate (module M00045, complete in this genome):
1) L-Histidine => Urocanate. L-Histidine <=> Urocanate + Ammonia (R01168, EC 4.3.1.3). Catalysed by histidine ammonia-lyase: X907_1925.
2) Urocanate => 4-Imidazolone-5-propanoate. 4-Imidazolone-5-propanoate <=> Urocanate + H2O (R02914, EC 4.2.1.49). Catalysed by urocanate hydratase: X907_1923.
3) 4-Imidazolone-5-propanoate => N-Formimino-L-glutamate. 4-Imidazolone-5-propanoate + H2O <=> N-Formimino-L-glutamate (R02288, EC 3.5.2.7). Catalysed by imidazolonepropionase: X907_1926.
4) N-Formimino-L-glutamate => N-Formyl-L-glutamate. N-Formimino-L-glutamate + H2O <=> N-Formyl-L-glutamate + Ammonia (R02286, EC 3.5.3.13). Catalysed by formimidoylglutamate deiminase: X907_1927.
5) N-Formyl-L-glutamate => L-Glutamate. N-Formyl-L-glutamate + H2O <=> Formate + L-Glutamate (R00525, EC 3.5.1.68). Catalysed by N-formylglutamate deformylase: X907_1924.

Further reactions:
- L-Glutamate + L-Cysteine => gamma-L-Glutamyl-L-cysteine. ATP + L-Glutamate + L-Cysteine <=> ADP + Orthophosphate + gamma-L-Glutamyl-L-cysteine (R00894, EC 6.3.2.2). Catalysed by glutamate---cysteine ligase: X907_0965.
- Imidazole-4-acetaldehyde => Imidazole-4-acetate. Imidazole-4-acetaldehyde + NAD+ + H2O <=> Imidazole-4-acetate + NADH + H+ (R04065, EC 1.2.1.3). Catalysed by aldehyde dehydrogenase (NAD+): X907_1564.
- N-Methylhistamine => Methylimidazole acetaldehyde. N-Methylhistamine + H2O + Oxygen <=> Methylimidazole acetaldehyde + Ammonia + Hydrogen peroxide (R04674, EC 1.4.3.4). Catalysed by monoamine oxidase: X907_2014.

Modules complete in this genome:
- Histidine biosynthesis, PRPP => histidine (M00026)
- Histidine degradation, histidine => N-formiminoglutamate => glutamate (M00045)
